Adenosylcobalamin biosynthesis in Actinosynnema pretiosum

Class: Cofactor biosynthesis. Proteins placed by automatic annotation (unreviewed entries).

Sub-pathway: cob(II)yrinate a,c-diamide from precorrin-2 (aerobic route)
Step 9 of 10: hydrogenobyrinic acid a,c-diamide synthase (glutamine-hydrolyzing) (EC 6.3.5.9). Genes: cobB (CNX65_28750, A0A290ZCS4)
  hydrogenobyrinate + 2 L-glutamine + 2 ATP + 2 H2O = hydrogenobyrinate a,c-diamide + 2 L-glutamate + 2 ADP + 2 phosphate + 2 H(+) [RHEA:12544]

Sub-pathway: adenosylcobalamin from cob(II)yrinate a,c-diamide
Step 2 of 7: corrinoid adenosyltransferase (EC 2.5.1.17). Genes: CNX65_30185 (A0A290ZDI1)
  2 cob(II)yrinate a,c diamide + reduced [electron-transfer flavoprotein] + 2 ATP = 2 adenosylcob(III)yrinate a,c-diamide + 2 triphosphate + oxidized [electron-transfer flavoprotein] + 3 H(+) [RHEA:11528]
  2 cob(II)alamin + reduced [electron-transfer flavoprotein] + 2 ATP = 2 adenosylcob(III)alamin + 2 triphosphate + oxidized [electron-transfer flavoprotein] + 3 H(+) [RHEA:28671]
Step 5 of 7: adenosylcobinamide-phosphate guanylyltransferase (EC 2.7.7.62); adenosylcobinamide kinase (EC 2.7.1.156). Genes: CNX65_06730 (A0A290Z220)
  adenosylcob(III)inamide phosphate + GTP + H(+) = adenosylcob(III)inamide-GDP + diphosphate [RHEA:22712]
  adenosylcob(III)inamide + ATP = adenosylcob(III)inamide phosphate + ADP + H(+) [RHEA:15769]
  adenosylcob(III)inamide + GTP = adenosylcob(III)inamide phosphate + GDP + H(+) [RHEA:15765]
Step 7 of 7: adenosylcobinamide-GDP ribazoletransferase (EC 2.7.8.26). Genes: cobS (CNX65_06720, A0A290Z235)
  alpha-ribazole 5'-phosphate + adenosylcob(III)inamide-GDP = adenosylcob(III)alamin 5'-phosphate + GMP + H(+) [RHEA:23560]
  alpha-ribazole + adenosylcob(III)inamide-GDP = adenosylcob(III)alamin + GMP + H(+) [RHEA:16049]

Not placed at a step:
Other members. Genes: cobD (CNX65_04315, A0A290Z0U4), cobH (CNX65_08885, A0A290Z2X2), CNX65_08880 (A0A290Z2Y1), CNX65_08865 (A0A290Z306), cobM (CNX65_08870, A0A290Z308), CNX65_08875 (A0A290Z346), cbiM (CNX65_18165, A0A290Z7F5), cbiN (CNX65_18170, A0A290Z7L7), CNX65_28745 (A0A290ZCT3), cobQ (CNX65_28870, A0A290ZHG3)
